Energy Metabolism in Reichenbachiella agariperforans DSM 26134
Subsystem of EMBL GEMs Reichenbachiella agariperforans DSM 26134, a genome-scale metabolic model of Reichenbachiella agariperforans DSM 26134. It holds 3 reactions and 3 genes.
The model file names no subsystems; reactions are grouped by the subsystem or pathway that their identifiers have in BiGG, VMH, KEGG or MetaCyc, so a group may be only a fragment of its pathway.

reaction | equation | compartment | EC | gene rule | PMID
Menaquinone:FAD oxidoreductase | FADH2 + Menaquinone 8 → FAD + Menaquinol 8 | cytosol | - | WP_073124970.1 and WP_073124972.1 and WP_073125359.1 | -
Quinon:iron(III) oxidoreductase | 2 Fe3+ [extracellular space] + Ubiquinol [cytosol] → 2 Fe2+ [extracellular space] + 2 H+ [extracellular space] + Ubiquinone [cytosol] | several | - | - | -
NAD:FAD oxidoreductase | FADH2 + 2 NAD+ + Ferredoxin (reduced form 4:2) ⇌ FAD + 2 NADH + Ferredoxin (oxidized form 4:2) | cytosol | - | WP_073124970.1 and WP_073124972.1 | -

Genes: WP_073124970.1, WP_073124972.1, WP_073125359.1